A KEGG organism pathway
Organism: Tsukamurella tyrosinosolvens (Prokaryotes > Bacteria > Actinomycetota > Tsukamurella)
Genes are placed on KEGG's reference pathway by orthology. The organism may not use every step.

Reaction sequence 1
1) Acetyl-CoA <=> Acetyl phosphate. Acetyl-CoA + Orthophosphate <=> CoA + Acetyl phosphate (R00230, EC 2.3.1.8). Catalysed by phosphate acetyltransferase: ASU32_21445.
2) Acetyl phosphate <=> Acetate. ATP + Acetate <=> ADP + Acetyl phosphate (R00315, EC 2.7.2.1). Catalysed by acetate kinase: ASU32_21440.

Further reactions
* 2-Oxoglutarate + Taurine => L-Glutamate + Sulfoacetaldehyde. Taurine + 2-Oxoglutarate <=> Sulfoacetaldehyde + L-Glutamate (R01684, EC 2.6.1.55). Catalysed by taurine---2-oxoglutarate transaminase: ASU32_02415.
* L-Glutamate => 2-Oxoglutarate. L-Glutamate + NAD+ + H2O <=> 2-Oxoglutarate + Ammonia + NADH + H+ (R00243, EC 1.4.1.2). Catalysed by glutamate dehydrogenase: ASU32_07885.
* Taurine => 5-L-Glutamyl-taurine. (5-L-Glutamyl)-peptide + Taurine <=> Peptide + 5-L-Glutamyl-taurine (R01687, EC 2.3.2.2). Catalysed by gamma-glutamyltranspeptidase / glutathione hydrolase: ASU32_14035.
* L-Alanine <=> Pyruvate. L-Alanine + NAD+ + H2O <=> Pyruvate + Ammonia + NADH + H+ (R00396, EC 1.4.1.1). Catalysed by alanine dehydrogenase: ASU32_09470.

This pathway is Taurine and hypotaurine metabolism - Tsukamurella tyrosinosolvens.
KEGG pathway tsm00430
Class: Metabolism > Metabolism of other amino acids

Modules complete in this genome
* Phosphate acetyltransferase-acetate kinase pathway, acetyl-CoA => acetate (M00579)
